Streptomycin biosynthesis - Microbacterium protaetiae
KEGG pathway mprt00521
Organism: Microbacterium protaetiae (Prokaryotes > Bacteria > Actinomycetota > Microbacterium)
The steps and any description are KEGG's general ones. This genome's genes are matched to them by orthology.
Class: Metabolism > Biosynthesis of other secondary metabolites

[dTDP-L-Rha biosynthesis, Glc-1P => dTDP-L-Rha (module M00793, complete in this genome)]
1) D-Glucose 1-phosphate => dTDP-glucose. dTTP + D-Glucose 1-phosphate <=> Diphosphate + dTDP-glucose (R02328, EC 2.7.7.24). Catalysed by glucose-1-phosphate thymidylyltransferase: rfbA (ET475_11795).
2) dTDP-glucose => dTDP-4-oxo-6-deoxy-D-glucose. dTDP-glucose <=> dTDP-4-oxo-6-deoxy-D-glucose + H2O (R06513, EC 4.2.1.46). Catalysed by dTDP-glucose 4,6-dehydratase: rfbB (ET475_11790).
3) dTDP-4-oxo-6-deoxy-D-glucose <=> dTDP-4-dehydro-beta-L-rhamnose (R06514, EC 5.1.3.13). Catalysed by dTDP-4-dehydrorhamnose 3,5-epimerase/reductase: rfbD (ET475_11785).
4) dTDP-4-dehydro-beta-L-rhamnose => dTDP-L-rhamnose. dTDP-L-rhamnose + NADP+ <=> dTDP-4-dehydro-beta-L-rhamnose + NADPH + H+ (R02777, EC 1.1.1.133). Catalysed by dTDP-4-dehydrorhamnose 3,5-epimerase/reductase: rfbD.

[Further reactions]
  D-Glucose 1-phosphate <=> D-Glucose 6-phosphate (R08639, EC 5.4.2.2). Catalysed by phosphoglucomutase: ET475_09855.
  1D-myo-Inositol 3-phosphate => myo-Inositol. 1D-myo-Inositol 3-phosphate + H2O <=> myo-Inositol + Orthophosphate (R01187, EC 3.1.3.25). Catalysed by myo-inositol-1(or 4)-monophosphatase: ET475_01585, ET475_03770, ET475_03790, ET475_11030.
  myo-Inositol => 2,4,6/3,5-Pentahydroxycyclohexanone. myo-Inositol + NAD+ <=> 2,4,6/3,5-Pentahydroxycyclohexanone + NADH + H+ (R01183, EC 1.1.1.18). Catalysed by myo-inositol 2-dehydrogenase / D-chiro-inositol 1-dehydrogenase: ET475_03740, iolG (ET475_06380), ET475_06385.
  D-Glucose => D-Glucose 6-phosphate. ATP + D-Glucose <=> ADP + D-Glucose 6-phosphate (R00299, EC 2.7.1.2). Catalysed by glucokinase: ET475_04735; glucokinase: ET475_02290.

[Modules complete in this genome]
  dTDP-L-Rha biosynthesis, Glc-1P => dTDP-L-Rha (M00793)
